A KEGG organism pathway
Organism: Candidatus Mycobacterium wuenschmannii (Prokaryotes > Bacteria > Actinomycetota > Mycobacterium)
Derived from the reference map by orthology, which does not show that the pathway is active here.

Reactions
1-Hydroxymethylnaphthalene => 1-Naphthaldehyde. 1-Hydroxymethylnaphthalene + NAD+ <=> 1-Naphthaldehyde + NADH + H+ (R06917, EC 1.1.1.1). Catalysed by alcohol dehydrogenase: PT015_13415; S-(hydroxymethyl)glutathione dehydrogenase / alcohol dehydrogenase: PT015_14945; alcohol dehydrogenase, propanol-preferring: PT015_05805, PT015_19715.
(2-Naphthyl)methanol => 2-Naphthaldehyde. (2-Naphthyl)methanol + NAD+ <=> 2-Naphthaldehyde + NADH + H+ (R06927, EC 1.1.1.1). Catalysed by alcohol dehydrogenase: PT015_13415; S-(hydroxymethyl)glutathione dehydrogenase / alcohol dehydrogenase: PT015_14945; alcohol dehydrogenase, propanol-preferring: PT015_05805, PT015_19715.

Name of this pathway: Naphthalene degradation - Candidatus Mycobacterium wuenschmannii
KEGG pathway mwu00626
Class: Metabolism > Xenobiotics biodegradation and metabolism
